MapMan bin: Solute transport > carrier-mediated transport > BART superfamily > BASS family > 2-keto acid transporter (BAT)
Species: Quercus lobata
Database: MapMan bin assignment (PLAZA 5.0)
Identifier: 24.2.5.1.1
Parent bin: Solute transport > carrier-mediated transport > BART superfamily > BASS family

Genes assigned to this bin (5):
BASS2, LOC115971474, LOC115977552, LOC115973303, LOC115960939
